# Tryptophan metabolism - Bubalus bubalis (water buffalo)
KEGG pathway bbub00380
Organism: Bubalus bubalis (water buffalo) (Eukaryotes > Animals > Mammals > Artiodactyla)
Derived from the reference map by orthology, which does not show that the pathway is active here.
Class: Metabolism > Amino acid metabolism

## Tryptophan metabolism, tryptophan => kynurenine => 2-aminomuconate (module M00038, complete in this genome)
1. L-Tryptophan => L-Formylkynurenine. L-Tryptophan + Oxygen <=> L-Formylkynurenine (R00678, EC 1.13.11.11, 1.13.11.52). Catalysed by tryptophan 2,3-dioxygenase: TDO2 (102393588); indoleamine 2,3-dioxygenase: IDO1 (102397405), IDO2 (102397944).
2. L-Formylkynurenine => L-Kynurenine. L-Formylkynurenine + H2O <=> Formate + L-Kynurenine (R01959, EC 3.5.1.9). Catalysed by arylformamidase: AFMID (102395223).
3. L-Kynurenine => 3-Hydroxy-L-kynurenine. L-Kynurenine + Oxygen + NADPH + H+ <=> 3-Hydroxy-L-kynurenine + NADP+ + H2O (R01960, EC 1.14.13.9). Catalysed by kynurenine 3-monooxygenase: KMO (102389243).
4. 3-Hydroxy-L-kynurenine => 3-Hydroxyanthranilate. 3-Hydroxy-L-kynurenine + H2O <=> 3-Hydroxyanthranilate + L-Alanine (R02668, EC 3.7.1.3). Catalysed by kynureninase: KYNU (102397900).
5. 3-Hydroxyanthranilate => 2-Amino-3-carboxymuconate semialdehyde. 3-Hydroxyanthranilate + Oxygen <=> 2-Amino-3-carboxymuconate semialdehyde (R02665, EC 1.13.11.6). Catalysed by 3-hydroxyanthranilate 3,4-dioxygenase: HAAO (102406699).
6. 2-Amino-3-carboxymuconate semialdehyde => 2-Aminomuconate semialdehyde. 2-Amino-3-carboxymuconate semialdehyde <=> 2-Aminomuconate semialdehyde + CO2 (R04323, EC 4.1.1.45). Catalysed by aminocarboxymuconate-semialdehyde decarboxylase: ACMSD (102392225).
7. 2-Aminomuconate semialdehyde => 2-Aminomuconate. 2-Aminomuconate semialdehyde + NAD+ + H2O <=> 2-Aminomuconate + H+ + NADH (R03889, EC 1.2.1.32). Catalysed by aminomuconate-semialdehyde dehydrogenase: ALDH8A1 (102403677).

## Melatonin biosynthesis, animals, tryptophan => serotonin => melatonin (module M00037, complete in this genome)
1. L-Tryptophan => 5-Hydroxy-L-tryptophan. Tetrahydrobiopterin + L-Tryptophan + Oxygen <=> 5-Hydroxy-L-tryptophan + Dihydrobiopterin + H2O (R01814, EC 1.14.16.4). Catalysed by tryptophan 5-monooxygenase: TPH2 (102396992), TPH1 (102411029).
2. 5-Hydroxy-L-tryptophan => Serotonin. 5-Hydroxy-L-tryptophan <=> Serotonin + CO2 (R02701, EC 4.1.1.28). Catalysed by aromatic-L-amino-acid/L-tryptophan decarboxylase: DDC (102405051).
3. Serotonin => N-Acetylserotonin. Acetyl-CoA + Serotonin <=> CoA + N-Acetylserotonin (R02911, EC 2.3.1.87). Catalysed by arylalkylamine N-acetyltransferase: 102401346, AANAT (102412521).
4. N-Acetylserotonin => Melatonin. S-Adenosyl-L-methionine + N-Acetylserotonin <=> S-Adenosyl-L-homocysteine + Melatonin (R03130, EC 2.1.1.4). Catalysed by acetylserotonin O-methyltransferase: ASMT (102402187).

## Further reactions
L-Tryptophan => Tryptamine. L-Tryptophan <=> Tryptamine + CO2 (R00685, EC 4.1.1.105, 4.1.1.28). Catalysed by aromatic-L-amino-acid/L-tryptophan decarboxylase: DDC.
3-Hydroxyanthranilate => Cinnavalininate. 2 3-Hydroxyanthranilate + 4 Oxygen <=> Cinnavalininate + 2 Superoxide + 2 Hydrogen peroxide + 2 H+ (R02670, EC 1.11.1.6). Catalysed by catalase: CAT (102409858).
Indole-3-acetaldehyde => Indole-3-acetate. Indole-3-acetaldehyde + NAD+ + H2O <=> Indole-3-acetate + NADH + H+ (R02678, EC 1.2.1.3). Catalysed by aldehyde dehydrogenase (NAD+): ALDH2 (102400085), ALDH3A2 (102400160), ALDH16A1 (102403130), ALDH1B1 (102408222); aldehyde dehydrogenase family 9 member A1: ALDH9A1 (102402462); aldehyde dehydrogenase family 7 member A1: ALDH7A1 (102391870).
L-Tryptophan => Indolepyruvate. L-Tryptophan + H2O + Oxygen <=> Indolepyruvate + Ammonia + Hydrogen peroxide (R00677, EC 1.4.3.2). Catalysed by L-amino-acid oxidase: 102390358, IL4I1 (102390534).
L-Formylkynurenine => Formylanthranilate. L-Formylkynurenine + H2O <=> Formylanthranilate + L-Alanine (R03936, EC 3.7.1.3). Catalysed by kynureninase: KYNU.
Formylanthranilate => Anthranilate. Formylanthranilate + H2O <=> Formate + Anthranilate (R00988, EC 3.5.1.9). Catalysed by arylformamidase: AFMID.
L-Kynurenine => Anthranilate. L-Kynurenine + H2O <=> Anthranilate + L-Alanine (R00987, EC 3.7.1.3). Catalysed by kynureninase: KYNU.
L-Kynurenine => 4-(2-Aminophenyl)-2,4-dioxobutanoate. L-Kynurenine + 2-Oxoglutarate <=> 4-(2-Aminophenyl)-2,4-dioxobutanoate + L-Glutamate (R01956, EC 2.6.1.7). Catalysed by kynurenine---oxoglutarate transaminase / cysteine-S-conjugate beta-lyase / glutamine---phenylpyruvate transaminase: KYAT3 (102391958), KYAT1 (102400140); kynurenine/2-aminoadipate aminotransferase: 102395547, 102415820.
3-Hydroxy-L-kynurenine => 4-(2-Amino-3-hydroxyphenyl)-2,4-dioxobutanoate. 3-Hydroxy-L-kynurenine + 2-Oxoglutarate <=> 4-(2-Amino-3-hydroxyphenyl)-2,4-dioxobutanoate + L-Glutamate (R04171, EC 2.6.1.7). Catalysed by kynurenine---oxoglutarate transaminase / cysteine-S-conjugate beta-lyase / glutamine---phenylpyruvate transaminase: KYAT3, KYAT1; kynurenine/2-aminoadipate aminotransferase: 102395547, 102415820.
3-Hydroxykynurenamine => 4,8-Dihydroxyquinoline. 3-Hydroxykynurenamine + Oxygen <=> 4,8-Dihydroxyquinoline + Ammonia + Hydrogen peroxide (R04907, EC 1.4.3.4). Catalysed by monoamine oxidase: MAOA (102404714), MAOB (102405347).
2-Oxoadipate => Glutaryl-CoA. 2-Oxoadipate + CoA + NAD+ <=> Glutaryl-CoA + CO2 + NADH + H+ (R01933, EC 1.2.1.-). Catalysed by dihydrolipoyl dehydrogenase: DLD (102413084); 2-oxoglutarate dehydrogenase E2 component (dihydrolipoamide succinyltransferase): DLST (102415987); 2-oxoadipate dehydrogenase E1 component: DHTKD1 (102411718).
Glutaryl-CoA => Crotonoyl-CoA. Glutaryl-CoA + Electron-transferring flavoprotein <=> Crotonoyl-CoA + Reduced electron-transferring flavoprotein + CO2 (R02488, EC 1.3.8.6). Catalysed by glutaryl-CoA dehydrogenase: GCDH (102414256).
Crotonoyl-CoA => (S)-3-Hydroxybutanoyl-CoA. (S)-3-Hydroxybutanoyl-CoA <=> Crotonoyl-CoA + H2O (R03026, EC 4.2.1.17). Catalysed by enoyl-CoA hydratase: ECHS1 (123465302); enoyl-CoA hydratase / 3-hydroxyacyl-CoA dehydrogenase / 3,2-trans-enoyl-CoA isomerase: EHHADH (102404255); enoyl-CoA hydratase / long-chain 3-hydroxyacyl-CoA dehydrogenase: HADHA (102398211).
(S)-3-Hydroxybutanoyl-CoA => Acetoacetyl-CoA. (S)-3-Hydroxybutanoyl-CoA + NAD+ <=> Acetoacetyl-CoA + NADH + H+ (R01975, EC 1.1.1.35). Catalysed by 3-hydroxyacyl-CoA dehydrogenase: HADH (102410510); enoyl-CoA hydratase / 3-hydroxyacyl-CoA dehydrogenase / 3,2-trans-enoyl-CoA isomerase: EHHADH.
Acetoacetyl-CoA => Acetyl-CoA. 2 Acetyl-CoA <=> CoA + Acetoacetyl-CoA (R00238, EC 2.3.1.9). Catalysed by acetyl-CoA C-acetyltransferase: ACAT1 (102398030), ACAT2 (102405042).
5-Hydroxy-L-tryptophan => 5-Hydroxy-N-formylkynurenine. 5-Hydroxy-L-tryptophan + Oxygen <=> 5-Hydroxy-N-formylkynurenine (R02702, EC 1.13.11.52). Catalysed by indoleamine 2,3-dioxygenase: IDO1, IDO2.
5-Hydroxy-N-formylkynurenine => 5-Hydroxykynurenine. 5-Hydroxy-N-formylkynurenine + H2O <=> 5-Hydroxykynurenine + Formate (R04911, EC 3.5.1.9). Catalysed by arylformamidase: AFMID.
5-Hydroxykynurenine => 5-Hydroxykynurenamine. 5-Hydroxykynurenamine + CO2 <=> 5-Hydroxykynurenine (R04909, EC 4.1.1.28). Catalysed by aromatic-L-amino-acid/L-tryptophan decarboxylase: DDC.
5-Hydroxykynurenamine => 4,6-Dihydroxyquinoline. 5-Hydroxykynurenamine + H2O + Oxygen <=> 4,6-Dihydroxyquinoline + Ammonia + Hydrogen peroxide + H2O (R04908, EC 1.4.3.4). Catalysed by monoamine oxidase: MAOA, MAOB.
Serotonin => 5-Hydroxyindoleacetaldehyde. Serotonin + H2O + Oxygen <=> 5-Hydroxyindoleacetaldehyde + Ammonia + Hydrogen peroxide (R02908, EC 1.4.3.4). Catalysed by monoamine oxidase: MAOA, MAOB.
5-Hydroxyindoleacetaldehyde => 5-Hydroxyindoleacetate. 5-Hydroxyindoleacetaldehyde + NAD+ + H2O <=> 5-Hydroxyindoleacetate + H+ + NADH (R04903, EC 1.2.1.3). Catalysed by aldehyde dehydrogenase (NAD+): ALDH2, ALDH3A2, ALDH16A1, ALDH1B1; aldehyde dehydrogenase family 9 member A1: ALDH9A1; aldehyde dehydrogenase family 7 member A1: ALDH7A1.
5-Hydroxyindoleacetate => 5-Methoxyindoleacetate. S-Adenosyl-L-methionine + 5-Hydroxyindoleacetate <=> S-Adenosyl-L-homocysteine + 5-Methoxyindoleacetate (R04905, EC 2.1.1.4). Catalysed by acetylserotonin O-methyltransferase: ASMT.
5-Hydroxyindoleacetaldehyde => 5-Hydroxyindoleacetate. 5-Hydroxyindoleacetaldehyde + Oxygen + H2O <=> 5-Hydroxyindoleacetate + Hydrogen peroxide (R04904, EC 1.2.3.1). Catalysed by aldehyde oxidase: AOX1 (102390255), 102391150, 102391488.
Serotonin => Formyl-5-hydroxykynurenamine. Serotonin + Oxygen <=> Formyl-5-hydroxykynurenamine (R02909, EC 1.13.11.52). Catalysed by indoleamine 2,3-dioxygenase: IDO1, IDO2.
Serotonin => N-Methylserotonin. S-Adenosyl-L-methionine + Serotonin <=> S-Adenosyl-L-homocysteine + N-Methylserotonin (R02910, EC 2.1.1.49). Catalysed by methyltransferase: INMT (102411712).
Melatonin => Formyl-N-acetyl-5-methoxykynurenamine. Melatonin + Oxygen <=> Formyl-N-acetyl-5-methoxykynurenamine (R03628, EC 1.13.11.52). Catalysed by indoleamine 2,3-dioxygenase: IDO1, IDO2.
Melatonin => 6-Hydroxymelatonin. Melatonin + [Reduced NADPH---hemoprotein reductase] + Oxygen <=> 6-Hydroxymelatonin + [Oxidized NADPH---hemoprotein reductase] + H2O (R03629, EC 1.14.14.1). Catalysed by cytochrome P450 family 1 subfamily A1: 102399021; cytochrome P450 family 1 subfamily A2: 102399561; cytochrome P450 family 1 subfamily B1: 102406111.
Tryptamine => Indole-3-acetaldehyde. Tryptamine + H2O + Oxygen <=> Indole-3-acetaldehyde + Ammonia + Hydrogen peroxide (R02173, EC 1.4.3.22, 1.4.3.4). Catalysed by monoamine oxidase: MAOA, MAOB; diamine oxidase: AOC1 (102401037).
Tryptamine => N-Methyltryptamine. S-Adenosyl-L-methionine + Tryptamine <=> S-Adenosyl-L-homocysteine + N-Methyltryptamine (R02174, EC 2.1.1.49). Catalysed by methyltransferase: INMT.

## Modules complete in this genome
Melatonin biosynthesis, animals, tryptophan => serotonin => melatonin (M00037)
Tryptophan metabolism, tryptophan => kynurenine => 2-aminomuconate (M00038)
NAD biosynthesis, tryptophan => quinolinate => NAD (M00912)
